Pathway: Propanoate metabolism - Stylophora pistillata (Smooth Cauliflower Coral)
KEGG pathway spis00640
Organism: Stylophora pistillata (Smooth Cauliflower Coral) (Eukaryotes > Animals > other Eumetazoa > Cnidarians)
Genes are placed on KEGG's reference pathway by orthology. The organism may not use every step.
Class: Metabolism > Carbohydrate metabolism

Propanoyl-CoA metabolism, propanoyl-CoA => succinyl-CoA (module M00741, complete in this genome):
(1) Propanoyl-CoA => (S)-Methylmalonyl-CoA. ATP + Propanoyl-CoA + HCO3- <=> ADP + Orthophosphate + (S)-Methylmalonyl-CoA (R01859, EC 6.4.1.3). Catalysed by propionyl-CoA carboxylase alpha subunit: 111329780; propionyl-CoA carboxylase beta subunit: 111342460.
(2) (S)-Methylmalonyl-CoA <=> (R)-Methylmalonyl-CoA. (R)-Methylmalonyl-CoA <=> (S)-Methylmalonyl-CoA (R02765, EC 5.1.99.1). Catalysed by methylmalonyl-CoA/ethylmalonyl-CoA epimerase: 111330599.
(3) (R)-Methylmalonyl-CoA <=> Succinyl-CoA (R00833, EC 5.4.99.2). Catalysed by methylmalonyl-CoA mutase: 111325957.

Malonate semialdehyde pathway, propanoyl-CoA => acetyl-CoA (module M00013, partly present):
(1) Propanoyl-CoA <=> Propenoyl-CoA. Electron-transferring flavoprotein + Propanoyl-CoA <=> Reduced electron-transferring flavoprotein + Propenoyl-CoA (R04432, EC 1.3.8.1). Catalysed by butyryl-CoA dehydrogenase: 111326119. Alternatively: Propanoyl-CoA + Oxygen <=> Propenoyl-CoA + Hydrogen peroxide (R12356, EC 1.3.3.6). Catalysed by acyl-CoA oxidase: 111344387, 111323200, 111333867, 111333884, 111342187.
(2) Propenoyl-CoA <=> 3-Hydroxypropionyl-CoA. 3-Hydroxypropionyl-CoA <=> Propenoyl-CoA + H2O (R03045, EC 4.2.1.17, 4.2.1.-). Catalysed by enoyl-CoA hydratase: 111340302; enoyl-CoA hydratase / long-chain 3-hydroxyacyl-CoA dehydrogenase: 111326946; multifunctional beta-oxidation protein: 111326874.
(3) 3-Hydroxypropionyl-CoA => 3-Hydroxypropanoate. 3-Hydroxypropanoate + CoA <=> 3-Hydroxypropionyl-CoA + H2O (R03158, EC 3.1.2.4). Catalysed by 3-hydroxyisobutyryl-CoA hydrolase: 111337058.
(4) 3-Hydroxypropanoate <=> 3-Oxopropanoate. Reaction R01608. No gene is listed for this step.
(5) 3-Oxopropanoate => Acetyl-CoA. 3-Oxopropanoate + CoA + NAD+ <=> Acetyl-CoA + CO2 + NADH + H+ (R00705, EC 1.2.1.18, 1.2.1.27). Catalysed by malonate-semialdehyde dehydrogenase (acetylating) / methylmalonate-semialdehyde dehydrogenase: 111325702. Alternatively: 3-Oxopropanoate + CoA + NADP+ <=> Acetyl-CoA + CO2 + NADPH + H+ (R00706, EC 1.2.1.18). Catalysed by malonate-semialdehyde dehydrogenase (acetylating) / methylmalonate-semialdehyde dehydrogenase: 111325702.

Further reactions:
  Propanoyl-CoA <=> Propionyladenylate. Propionyladenylate + CoA <=> AMP + Propanoyl-CoA (R00926, EC 6.2.1.1, 6.2.1.17). Catalysed by acetyl-CoA synthetase: 111334684, 111323197; propionyl-CoA synthetase: 111326008.
  Propionyladenylate <=> Propanoate. ATP + Propanoate <=> Diphosphate + Propionyladenylate (R01354, EC 6.2.1.1, 6.2.1.17). Catalysed by acetyl-CoA synthetase: 111334684, 111323197; propionyl-CoA synthetase: 111326008.
  Thiamin diphosphate + 2-Oxobutanoate => 2-(alpha-Hydroxypropyl)thiamine diphosphate. 2-Oxobutanoate + Thiamin diphosphate <=> 2-(alpha-Hydroxypropyl)thiamine diphosphate + CO2 (R10996, EC 1.2.4.4). Catalysed by 2-oxoisovalerate dehydrogenase E1 component subunit alpha: 111341496; 2-oxoisovalerate dehydrogenase E1 component subunit beta: 111322504.
  2-(alpha-Hydroxypropyl)thiamine diphosphate + Enzyme N6-(lipoyl)lysine <=> Enzyme N6-(S-propyldihydrolipoyl)lysine + Thiamin diphosphate (R10997, EC 1.2.4.4). Catalysed by 2-oxoisovalerate dehydrogenase E1 component subunit alpha: 111341496; 2-oxoisovalerate dehydrogenase E1 component subunit beta: 111322504.
  Enzyme N6-(S-propyldihydrolipoyl)lysine => Enzyme N6-(dihydrolipoyl)lysine + Propanoyl-CoA. Propanoyl-CoA + Enzyme N6-(dihydrolipoyl)lysine <=> CoA + Enzyme N6-(S-propyldihydrolipoyl)lysine (R10998, EC 2.3.1.168). Catalysed by 2-oxoisovalerate dehydrogenase E2 component (dihydrolipoyl transacylase): 111323898.
  Enzyme N6-(dihydrolipoyl)lysine => Enzyme N6-(lipoyl)lysine. Enzyme N6-(dihydrolipoyl)lysine + NAD+ <=> Enzyme N6-(lipoyl)lysine + NADH + H+ (R07618, EC 1.8.1.4). Catalysed by dihydrolipoyl dehydrogenase: 111338310.
  beta-Alanine <=> 3-Oxopropanoate. beta-Alanine + 2-Oxoglutarate <=> 3-Oxopropanoate + L-Glutamate (R00908, EC 2.6.1.19). Catalysed by 4-aminobutyrate aminotransferase / (S)-3-amino-2-methylpropionate transaminase: 111321860.
  Acetyl-CoA => Malonyl-CoA. ATP + Acetyl-CoA + HCO3- <=> ADP + Orthophosphate + Malonyl-CoA (R00742, EC 6.4.1.2). Catalysed by acetyl-CoA carboxylase / biotin carboxylase 1: 111343443.
  Malonyl-CoA => Acetyl-CoA. Malonyl-CoA <=> Acetyl-CoA + CO2 (R00233, EC 4.1.1.9). Catalysed by malonyl-CoA decarboxylase: 111333595.
  (S)-Methylmalonyl-CoA => Propanoyl-CoA. (S)-Methylmalonyl-CoA <=> Propanoyl-CoA + CO2 (R00923, EC 4.1.1.-). Catalysed by ethylmalonyl-CoA/methylmalonyl-CoA decarboxylase: 111335182.
  (S)-Methylmalonate semialdehyde => Propanoyl-CoA. (S)-Methylmalonate semialdehyde + CoA + NAD+ <=> Propanoyl-CoA + CO2 + NADH + H+ (R00935, EC 1.2.1.27). Catalysed by malonate-semialdehyde dehydrogenase (acetylating) / methylmalonate-semialdehyde dehydrogenase: 111325702.
  Succinate <=> Succinyl-CoA. GTP + Succinate + CoA <=> GDP + Orthophosphate + Succinyl-CoA (R00432, EC 6.2.1.4). Catalysed by succinyl-CoA synthetase alpha subunit: 111322697; succinyl-CoA synthetase beta subunit: 111325549, 111335656.
  2-Hydroxybutanoic acid <=> 2-Oxobutanoate. 2-Hydroxybutanoic acid + NAD+ <=> 2-Oxobutanoate + NADH + H+ (R01000, EC 1.1.1.27). Catalysed by L-lactate dehydrogenase: 111336407.

Modules complete in this genome:
  Propanoyl-CoA metabolism, propanoyl-CoA => succinyl-CoA (M00741)
